# Cellular respiration > oxidative phosphorylation > cytochrome c oxidase complex > core components > component COX6b

Organism: Elaeis guineensis
Source: MapMan bin assignment (PLAZA 5.0)

Genes assigned to this bin (4):
- p5.00_sc00019_p0131
- p5.00_sc00042_p0021
- p5.00_sc00031_p0063
- p5.00_sc00001_p0954

Identifier: 2.4.5.1.7
Parent bin: Cellular respiration > oxidative phosphorylation > cytochrome c oxidase complex > core components
